Pathway: Ubiquinone and other terpenoid-quinone biosynthesis - Alicyclobacillus fastidiosus
KEGG pathway afas00130
Organism: Alicyclobacillus fastidiosus (Prokaryotes > Bacteria > Bacilli > Alicyclobacillus)
The steps and any description are KEGG's general ones. This genome's genes are matched to them by orthology.
Class: Metabolism > Metabolism of cofactors and vitamins

Ubiquinone (UQ), also called coenzyme Q, and plastoquinone (PQ) are electron carriers in oxidative phosphorylation and photosynthesis, respectively. The quinoid nucleus of ubiquinone is derived from the shikimate pathway; 4-hydroxybenzoate is directly formed from chorismate in bacteria, while it can be formed from either chorismate or tyrosine in yeast. The following biosynthesis of terpenoid moiety involves reactions of prenylation, decarboxylation, and three hydroxylations alternating with three methylations. The order of these reactions are somewhat different between bacteria and yeast. Phylloquinone (vitamin K1), menaquinone (vitamin K2), and tocopherol (vitamin E) are fat-soluble vitamins. Phylloquinone is a compound present in all photosynthetic plants serving as a cofactor for photosystem I-mediated electron transport. Menaquinone is an obligatory component of the electron-transfer pathway in bacteria.

## Menaquinone biosynthesis, chorismate (+ polyprenyl-PP) => menaquinol (module M00116, partly present)
Step 1: Chorismate <=> Isochorismate. Reaction R01717. No gene is listed for this step.
Step 2: Isochorismate => 2-Succinyl-5-enolpyruvyl-6-hydroxy-3-cyclohexene-1-carboxylate. Isochorismate + 2-Oxoglutarate <=> 2-Succinyl-5-enolpyruvyl-6-hydroxy-3-cyclohexene-1-carboxylate + CO2 (R08165, EC 2.2.1.9). Catalysed by 2-succinyl-5-enolpyruvyl-6-hydroxy-3-cyclohexene-1-carboxylate synthase: menD (NZD89_11735).
Step 3: 2-Succinyl-5-enolpyruvyl-6-hydroxy-3-cyclohexene-1-carboxylate => (1R,6R)-6-Hydroxy-2-succinylcyclohexa-2,4-diene-1-carboxylate. 2-Succinyl-5-enolpyruvyl-6-hydroxy-3-cyclohexene-1-carboxylate <=> (1R,6R)-6-Hydroxy-2-succinylcyclohexa-2,4-diene-1-carboxylate + Pyruvate (R08166, EC 4.2.99.20). Catalysed by 2-succinyl-6-hydroxy-2,4-cyclohexadiene-1-carboxylate synthase: menH (NZD89_11740).
Step 4: (1R,6R)-6-Hydroxy-2-succinylcyclohexa-2,4-diene-1-carboxylate => 2-Succinylbenzoate. 2-Succinylbenzoate + H2O <=> (1R,6R)-6-Hydroxy-2-succinylcyclohexa-2,4-diene-1-carboxylate (R04031, EC 4.2.1.113). Catalysed by o-succinylbenzoate synthase: menC (NZD89_25790).
Step 5: 2-Succinylbenzoate => 2-Succinylbenzoyl-CoA. ATP + 2-Succinylbenzoate + CoA <=> AMP + Diphosphate + 2-Succinylbenzoyl-CoA (R04030, EC 6.2.1.26). Catalysed by o-succinylbenzoate---CoA ligase: menE (NZD89_11725).
Step 6: 2-Succinylbenzoyl-CoA <=> 1,4-Dihydroxy-2-naphthoyl-CoA. 2-Succinylbenzoyl-CoA <=> 1,4-Dihydroxy-2-naphthoyl-CoA + H2O (R07263, EC 4.1.3.36). Catalysed by naphthoate synthase: menB (NZD89_11720).
Step 7: 1,4-Dihydroxy-2-naphthoyl-CoA => 1,4-Dihydroxy-2-naphthoate. 1,4-Dihydroxy-2-naphthoyl-CoA + H2O <=> 1,4-Dihydroxy-2-naphthoate + CoA (R07262, EC 3.1.2.28). Catalysed by 1,4-dihydroxy-2-naphthoyl-CoA hydrolase: NZD89_21165.
Step 8: 1,4-Dihydroxy-2-naphthoate + all-trans-Polyprenyl diphosphate => Demethylmenaquinol. all-trans-Polyprenyl diphosphate + 1,4-Dihydroxy-2-naphthoate <=> Demethylmenaquinol + Diphosphate + CO2 (R10757, EC 2.5.1.74). Catalysed by 1,4-dihydroxy-2-naphthoate polyprenyltransferase: NZD89_11715.
Step 9: Demethylmenaquinol => Menaquinol. Demethylmenaquinol + S-Adenosyl-L-methionine <=> Menaquinol + S-Adenosyl-L-homocysteine (R09736, EC 2.1.1.163). Catalysed by demethylmenaquinone methyltransferase / 2-methoxy-6-polyprenyl-1,4-benzoquinol methylase: NZD89_14505.

## Further reactions
- 2-Methoxy-6-all-trans-polyprenyl-1,4-benzoquinol => 5-Methoxy-2-methyl-3-(all-trans-polyprenyl)benzene-1,4-diol. S-Adenosyl-L-methionine + 2-Methoxy-6-all-trans-polyprenyl-1,4-benzoquinol <=> S-Adenosyl-L-homocysteine + 5-Methoxy-2-methyl-3-(all-trans-polyprenyl)benzene-1,4-diol (R09737, EC 2.1.1.201). Catalysed by demethylmenaquinone methyltransferase / 2-methoxy-6-polyprenyl-1,4-benzoquinol methylase: NZD89_14505.
- 4-Hydroxy-3-polyprenylbenzoate => 2-Polyprenylphenol. 2-Polyprenylphenol + CO2 <=> 4-Hydroxy-3-polyprenylbenzoate (R04985, EC 4.1.1.98). Catalysed by flavin prenyltransferase: NZD89_12660, NZD89_16940, NZD89_19800.
- 2-Polyprenyl-6-methoxy-1,4-benzoquinone + S-Adenosyl-L-methionine <=> 2-Polyprenyl-3-methyl-6-methoxy-1,4-benzoquinone + S-Adenosyl-L-homocysteine (R08774). Catalysed by demethylmenaquinone methyltransferase / 2-methoxy-6-polyprenyl-1,4-benzoquinol methylase: NZD89_14505.

## Compounds on the reference map, across all species
L-Tyrosine; 4-Hydroxybenzoate; p-Coumaroyl-CoA; Chorismate; Geranyl diphosphate; Geranylgeranyl diphosphate; Ubiquinol; trans-Cinnamate; Homogentisate; 4-Coumarate; Menaquinone; Isochorismate; 3-(4-Hydroxyphenyl)pyruvate; Phylloquinone; alpha-Tocopherol; gamma-Tocopherol; 2-Succinylbenzoate; 4-Hydroxybenzoyl-CoA; 2-Succinylbenzoyl-CoA; Phylloquinol; 1,4-Dihydroxy-2-naphthoate; (R)-3-(4-Hydroxyphenyl)lactate; 4-(beta-D-Glucosyloxy)benzoate; all-trans-Nonaprenyl diphosphate; Phytyl diphosphate; 2-Polyprenylphenol; (1R,6R)-6-Hydroxy-2-succinylcyclohexa-2,4-diene-1-carboxylate; Menaquinol; all-trans-Polyprenyl diphosphate; 4-Hydroxy-3-polyprenylbenzoate; Vitamin K1 epoxide; Spirodilactone; Geranylhydroquinone; 2-Phytyl-1,4-naphthoquinone; delta-Tocopherol; beta-Tocopherol; alpha-Tocotrienol; beta-Tocotrienol; gamma-Tocotrienol; delta-Tocotrienol; 1,4-Dihydroxy-2-naphthoyl-CoA; 2-Methyl-6-phytylquinol; 2,3-Dimethyl-5-phytylquinol; 2-Succinyl-5-enolpyruvyl-6-hydroxy-3-cyclohexene-1-carboxylate; Plastoquinol-9; Futalosine; Dehypoxanthine futalosine; Cyclic dehypoxanthine futalosine; 1,4-Dihydroxy-6-naphthoate; Shikonin; 2-Polyprenyl-6-hydroxyphenol; 2-Polyprenyl-6-methoxyphenol; 3,4-Dihydroxy-5-polyprenylbenzoate; 3-Methoxy-4-hydroxy-5-polyprenylbenzoate; 2-Methyl-6-solanyl-1,4-benzoquinol; Geranyl-hydroxybenzoate; 3''-Hydroxy-geranylhydroquinone; Deoxyshikonin; Dihydroechinofuran; Dihydroshikonofuran; Demethylmenaquinol; 2-Methoxy-6-all-trans-polyprenyl-1,4-benzoquinol; 5-Methoxy-2-methyl-3-(all-trans-polyprenyl)benzene-1,4-diol; 2,3-Epoxymenaquinone; 6-Geranylgeranyl-2-methylbenzene-1,4-diol; 6-Geranylgeranyl-2,3-dimethylbenzene-1,4-diol; 3-[(1-Carboxyvinyl)oxy]benzoate; 6-Amino-6-deoxyfutalosine; Demethylphylloquinol; 3-Demethylubiquinol; 2-Carboxy-1,4-naphthoquinone

## Related pathways
- Oxidative phosphorylation; Phenylalanine, tyrosine and tryptophan biosynthesis; Terpenoid backbone biosynthesis
